Chlorophyll biosynthesis (light-independent) in Limnospira maxima CS-328

Class: Porphyrin-containing compound metabolism. Proteins placed by automatic annotation (unreviewed entries).

Member: ferredoxin:protochlorophyllide reductase (ATP-dependent) (EC 1.3.7.7). Genes: chlN (AmaxDRAFT_0880, B5VWI8), chlL (AmaxDRAFT_0882, B5VWJ0), chlB (AmaxDRAFT_4345, B5W6E6)
  chlorophyllide a + oxidized 2[4Fe-4S]-[ferredoxin] + 2 ADP + 2 phosphate = protochlorophyllide a + reduced 2[4Fe-4S]-[ferredoxin] + 2 ATP + 2 H2O [RHEA:28202]
Member: magnesium-protoporphyrin IX monomethyl ester (oxidative) cyclase (EC 1.14.13.81). Genes: acsF (AmaxDRAFT_1432, B5VY40)
  Mg-protoporphyrin IX 13-monomethyl ester + 3 NADPH + 3 O2 + 2 H(+) = 3,8-divinyl protochlorophyllide a + 3 NADP(+) + 5 H2O [RHEA:33235]
